Nucleotide Metabolism in Salipaludibacillus agaradhaerens DSM 8721
Subsystem of EMBL GEMs Salipaludibacillus agaradhaerens DSM 8721, a genome-scale metabolic model of Salipaludibacillus agaradhaerens DSM 8721. It holds 4 reactions and 4 genes.
The model file names no subsystems; reactions are grouped by the subsystem or pathway that their identifiers have in BiGG, VMH, KEGG or MetaCyc, so a group may be only a fragment of its pathway.

reaction | equation | compartment | EC | gene rule | PMID
ADK2: Adenylate kinase (Inorganic triphosphate) | AMP + Inorganic triphosphate ⇌ ADP + Diphosphate | cytosol | 2.7.4.3 | WP_078578502.1 | -
CMPDAi: CMP deaminase | CMP + H+ + H2O → Ammonium + UMP | cytosol | 3.5.4.12 | WP_078577132.1 | -
CTPS1: CTP synthase  NH3 | ATP + Ammonium + UTP → ADP + CTP + 2 H+ + Phosphate | cytosol | 6.3.4.2 | WP_078578918.1 | -
MCSNAH: 5-Methylcytosine aminohydrolase | H+ + H2O + 5-Methylcytosine ⇌ Ammonium + Thymine | cytosol | 3.5.4.1 | WP_078578616.1 | -

Genes: WP_078578502.1, WP_078577132.1, WP_078578918.1, WP_078578616.1